Organism: Ananas comosus
Source: PlantRegMap (part 2 of 2)
Method: promoter scan with the factor's binding motif, no further support

Genes with the motif in their promoter, continued:
Aco023430 Aco007807 Aco018420 Aco020805 Aco017348 Aco029239 Aco010645 Aco008778 Aco028087 Aco007961 Aco024148 Aco018221 Aco031329 Aco028004 Aco014887 Aco019620 Aco030787 Aco006764 Aco031594 Aco018786 Aco006919 Aco002219 Aco022826 Aco003761 Aco000775
Aco007234 Aco011998 Aco017451 Aco025442 Aco016515 Aco012247 Aco000698 Aco024523 Aco010027 Aco016670 Aco004164 Aco002119 Aco026997 Aco005582 Aco015463 Aco003377 Aco022414 Aco012786 Aco030142 Aco023513 Aco000217 Aco007100 Aco011939 Aco009073 Aco027261
Aco017109 Aco001760 Aco017525 Aco002316 Aco025911 Aco018592 Aco017867 Aco022976 Aco001870 Aco005161 Aco002744 Aco025811 Aco017824 Aco005016 Aco015142 Aco021152 Aco031809 Aco018904 Aco000091 Aco015684 Aco024062 Aco011322 Aco000666 Aco020398 Aco019529
Aco014583 Aco030485 Aco001329 Aco025367 Aco017277 Aco016966 Aco004504 Aco019243 Aco005868 Aco010714 Aco014435 Aco008612 Aco001525 Aco028790 Aco022290 Aco013557 Aco015723 Aco022305 Aco001923 Aco029821 Aco017449 Aco022407 Aco011777 Aco029972 Aco023685
Aco019821 Aco006108 Aco004273 Aco010242 Aco027067 Aco013391 Aco018653 Aco021282 Aco005799 Aco022095 Aco012958 Aco000293 Aco021488 Aco000174 Aco023338 Aco008952 Aco006089 Aco005572 Aco010188 Aco014739 Aco024071 Aco004509 Aco011754 Aco018002 Aco020270
Aco022454 Aco009961 Aco025055 Aco020826 Aco013755 Aco000781 Aco018456 Aco001258 Aco015993 Aco022779 Aco005284 Aco012084 Aco016144 Aco020901 Aco006520 Aco030264 Aco001355 Aco014748 Aco017257 Aco014685 Aco010777 Aco003683 Aco011507 Aco024670 Aco028183
Aco000600 Aco012808 Aco011089 Aco024660 Aco004958 Aco007140 Aco010305 Aco013455 Aco002521 Aco018182 Aco020631 Aco006802 Aco005093 Aco010941 Aco018897 Aco011565 Aco016201 Aco005417 Aco024595 Aco004819 Aco031253 Aco006523 Aco003509 Aco012257 Aco031427
Aco003875 Aco027760 Aco002068 Aco000942 Aco022759 Aco006208 Aco000194 Aco014231 Aco024411 Aco022654 Aco002133 Aco014633 Aco005777 Aco017874 Aco028222 Aco008668 Aco013743 Aco008323 Aco022113 Aco007811 Aco007784 Aco004860 Aco012294 Aco021227 Aco017957
Aco008483 Aco005847 Aco013117 Aco021048 Aco015537 Aco000521 Aco007481 Aco020262 Aco028765 Aco000896 Aco013972 Aco011301 Aco004920 Aco014273 Aco006608 Aco019103 Aco003665 Aco015974 Aco003340 Aco008249 Aco011267 Aco018593 Aco016413 Aco004319 Aco004333
Aco024250 Aco003793 Aco009384 Aco005300 Aco023993 Aco012322 Aco015337 Aco007534 Aco012443 Aco001037 Aco005487 Aco014278 Aco021595 Aco013162 Aco031841 Aco010819 Aco006408 Aco012088 Aco010625 Aco000457 Aco027504 Aco029699 Aco023482 Aco029098 Aco004913
Aco007499 Aco002684 Aco008094 Aco004335 Aco025394 Aco015597 Aco005643 Aco006536 Aco028411 Aco013180 Aco002080 Aco011856 Aco001950 Aco005783 Aco011272 Aco002321 Aco001484 Aco020360 Aco002139 Aco005837 Aco007637 Aco007557 Aco017204 Aco003353 Aco019438
Aco012397 Aco009829 Aco006633 Aco014353 Aco022254 Aco006118 Aco000373 Aco002911 Aco022247 Aco019078 Aco024640 Aco017806 Aco007305 Aco027634 Aco021117 Aco007254 Aco020214 Aco005926 Aco028868 Aco019347 Aco006045 Aco004407 Aco017537 Aco001160 Aco024139
Aco018506 Aco017249 Aco014938 Aco018026 Aco019012 Aco004320 Aco025822 Aco019829 Aco010962 Aco008564 Aco020812 Aco009692 Aco012285 Aco019260 Aco004233 Aco010697 Aco018358 Aco011960 Aco007644 Aco008492 Aco008532 Aco023264 Aco017742 Aco025785 Aco023451
Aco012044 Aco018063 Aco009458 Aco020404 Aco013512 Aco012806 Aco019807 Aco009227 Aco019756 Aco018871 Aco008485 Aco012122 Aco021769 Aco017232 Aco024022 Aco022245 Aco016767 Aco004855 Aco021758 Aco019334 Aco017925 Aco015385 Aco028720 Aco017488 Aco001064
Aco008009 Aco020424 Aco008252 Aco029488 Aco006224 Aco001787 Aco003122 Aco019368 Aco006296 Aco019885 Aco018566 Aco002325 Aco029937 Aco016961 Aco004554 Aco013167 Aco012860 Aco005209 Aco007796 Aco014533 Aco002306 Aco003862 Aco009402 Aco011738 Aco017374
Aco001677 Aco029822 Aco022326 Aco011252 Aco008412 Aco013705 Aco029959 Aco027425 Aco001490 Aco019546 Aco001841 Aco012231 Aco017187 Aco026999 Aco010952 Aco002272 Aco010143 Aco007812 Aco027842 Aco001612 Aco006107 Aco025623 Aco012725 Aco017120 Aco004162
Aco015391 Aco006123 Aco029813 Aco016087 Aco006940 Aco014344 Aco023574 Aco003802 Aco003864 Aco006424 Aco009969 Aco014489 Aco019544 Aco007567 Aco007564 Aco003397 Aco012190 Aco017345 Aco013402 Aco003839 Aco014933 Aco002919 Aco027687 Aco006447 Aco029519
Aco009427 Aco023125 Aco017975 Aco006511 Aco021521 Aco022062 Aco007605 Aco026217 Aco031765 Aco013220 Aco008669 Aco003264 Aco025600 Aco022627 Aco007855 Aco014059 Aco010087 Aco012119 Aco012151 Aco031302 Aco031823 Aco022507 Aco027240 Aco000883 Aco012187
Aco015306 Aco029494 Aco000075 Aco009103 Aco007629 Aco010106 Aco015830 Aco005609 Aco014682 Aco009023 Aco013851 Aco007692 Aco000401 Aco012652 Aco012999 Aco009404 Aco011443 Aco014534 Aco007450 Aco026100 Aco015908 Aco019772 Aco002950 Aco008226 Aco012967
Aco008788 Aco022940 Aco006404 Aco015360 Aco001194 Aco017326 Aco016092 Aco031068 Aco019862 Aco007804 Aco004623 Aco004417 Aco011406 Aco006530 Aco004227 Aco018554 Aco012126 Aco014110 Aco008994 Aco026161 Aco011581 Aco007222 Aco014708 Aco027725 Aco025313
Aco013335 Aco005289 Aco006309 Aco018144 Aco015816 Aco013837 Aco001964 Aco020509 Aco029318 Aco030526 Aco006324 Aco006472 Aco007909 Aco028691 Aco017247 Aco014599 Aco004534 Aco006842 Aco009185 Aco001210 Aco005505 Aco008993 Aco011563 Aco003493 Aco029727
Aco026529 Aco023545 Aco023861 Aco028840 Aco015619 Aco022073 Aco020843 Aco008251 Aco010496 Aco030014 Aco001382 Aco020370 Aco005124 Aco027862 Aco024737 Aco004250 Aco031777 Aco011615 Aco021340 Aco018523 Aco004663 Aco016639 Aco001552 Aco001000 Aco003948
Aco011986 Aco001312 Aco016255 Aco015664 Aco000542 Aco007958 Aco016018 Aco015162 Aco007375 Aco011298 Aco012639 Aco015846 Aco013250 Aco009038 Aco027827 Aco013682 Aco031445 Aco003870 Aco006029 Aco017816 Aco016611 Aco012837 Aco008066 Aco012573 Aco008944
Aco028822 Aco027399 Aco001147 Aco028387 Aco001304 Aco006070 Aco012386 Aco022877 Aco027575 Aco018718 Aco007698 Aco006164 Aco013726 Aco007083 Aco001485 Aco007017 Aco020558 Aco008186 Aco005541 Aco013813 Aco011990 Aco018440 Aco018023 Aco009172 Aco003752
Aco016103 Aco001426 Aco029539 Aco016094 Aco005350 Aco019395 Aco016956 Aco029087 Aco000492 Aco011933 Aco005657 Aco021189 Aco006426 Aco011493 Aco013518 Aco006569 Aco016939 Aco017014 Aco017124 Aco022707 Aco018863 Aco023671 Aco029942 Aco010075 Aco022402
Aco030721 Aco003081 Aco001398 Aco014312 Aco006336 Aco016513 Aco013655 Aco000887 Aco024123 Aco016072 Aco026778 Aco001994 Aco009183 Aco007502 Aco024704 Aco014754 Aco026893 Aco014711 Aco004470 Aco025467 Aco002280 Aco016472 Aco012561 Aco003577 Aco005045
Aco031060 Aco007010 Aco006690 Aco016844 Aco009540 Aco021383 Aco011223 Aco003785 Aco008026 Aco001400 Aco003258 Aco014841 Aco029343 Aco011112 Aco011874 Aco002322 Aco029563 Aco007229 Aco019560 Aco006686 Aco018629 Aco000947 Aco022061 Aco012843 Aco011426
Aco009348 Aco030715 Aco025206 Aco013531 Aco018962 Aco014348 Aco004983 Aco009138 Aco019328 Aco015646 Aco005409 Aco014018 Aco016573 Aco020297 Aco003811 Aco003625 Aco018154 Aco011258 Aco009867 Aco001255 Aco004587 Aco013126 Aco015525 Aco001524 Aco004307
Aco026860 Aco023241 Aco021596 Aco012986 Aco013838 Aco029639 Aco024878 Aco015503 Aco004100 Aco029038 Aco020425 Aco003249 Aco002107 Aco021215 Aco000570 Aco002122 Aco008244 Aco008721 Aco006944 Aco006292 Aco011130 Aco015769 Aco020311 Aco021759 Aco031450
Aco018425 Aco027370 Aco001317 Aco011484 Aco025088 Aco003171 Aco020531 Aco020633 Aco005471 Aco026680 Aco011151 Aco027982 Aco010564 Aco009150 Aco024343 Aco031475 Aco008398 Aco020556 Aco007377 Aco021749 Aco022694 Aco003580 Aco023119 Aco028671 Aco015280
Aco016785 Aco009599 Aco000264 Aco010012 Aco012729 Aco004181 Aco004816 Aco015074 Aco007237 Aco003311 Aco010678 Aco007367 Aco001140 Aco030020 Aco024586 Aco006514 Aco021246 Aco011445 Aco000936 Aco000639 Aco009991 Aco013652 Aco013368 Aco001820 Aco015912
Aco014124 Aco019050 Aco031719 Aco029830 Aco015040 Aco014919 Aco015694 Aco007959 Aco012244 Aco029320 Aco027570 Aco015527 Aco000161 Aco007162 Aco022929 Aco000884 Aco031598 Aco022088 Aco031856 Aco024375 Aco014956 Aco017336 Aco001539 Aco027807 Aco019384
Aco018256 Aco013222 Aco026678 Aco004694 Aco010191 Aco014745 Aco007680 Aco014423 Aco019501 Aco018755 Aco003443 Aco029498 Aco019297 Aco021033 Aco019538 Aco013294 Aco000577 Aco017402 Aco024175 Aco015493 Aco001051 Aco004844 Aco002099 Aco018864 Aco019360
Aco024860 Aco009619 Aco020092 Aco014697 Aco005565 Aco017186 Aco016058 Aco011528 Aco011862 Aco025533 Aco000867 Aco019697 Aco014242 Aco019682 Aco015206 Aco007006 Aco012250 Aco007418 Aco000318 Aco004413 Aco006308 Aco018066 Aco004926 Aco018006 Aco015468
Aco011471 Aco031564 Aco031384 Aco003481 Aco004424 Aco027890 Aco003624 Aco025845 Aco011051 Aco014471 Aco010746 Aco026657 Aco026899 Aco023310 Aco024128 Aco018916 Aco011891 Aco016474 Aco001740 Aco024959 Aco007777 Aco009225 Aco019458 Aco024151 Aco002210
Aco011838 Aco015605 Aco012715 Aco030273 Aco029153 Aco012846 Aco008063 Aco024567 Aco010822 Aco021537 Aco009572 Aco017253 Aco017737 Aco014030 Aco027716 Aco006077 Aco000089 Aco013343 Aco012254 Aco017547 Aco031871 Aco019644 Aco029255 Aco012469 Aco026011
Aco030898 Aco015989 Aco019628 Aco014671 Aco007471 Aco011721 Aco022108 Aco013818 Aco006715 Aco013857 Aco014653 Aco018085 Aco020025 Aco012237 Aco020317 Aco014243 Aco030481 Aco015729 Aco018277 Aco025799 Aco016891 Aco021130 Aco029248 Aco005168 Aco003360
Aco002553 Aco029648 Aco026138 Aco002402 Aco008831 Aco019690 Aco002658 Aco012065 Aco024672 Aco009387 Aco006749 Aco017494 Aco013893 Aco014559 Aco028786 Aco008017 Aco004592 Aco017177 Aco014793 Aco007720 Aco025291 Aco023683 Aco008160 Aco008247 Aco013341
Aco009762 Aco003156 Aco015266 Aco008764 Aco004095 Aco015219 Aco023865 Aco009224 Aco001228 Aco019942 Aco013274 Aco002087 Aco017708 Aco024316 Aco011335 Aco022742 Aco022775 Aco011762 Aco012017 Aco010169 Aco017663 Aco027137 Aco018606 Aco010607 Aco024813
Aco002584 Aco008931 Aco006583 Aco005265 Aco001187 Aco027356 Aco024039 Aco027170 Aco004415 Aco025116 Aco018418 Aco014147 Aco012749 Aco018569 Aco007871 Aco005774 Aco007201 Aco026948 Aco029097 Aco012949 Aco017096 Aco019827 Aco001482 Aco022921 Aco017747
Aco000479 Aco031883 Aco028950 Aco022267 Aco004935 Aco021064 Aco027521 Aco002273 Aco029394 Aco019901 Aco013817 Aco003741 Aco025506 Aco020498 Aco009980 Aco014701 Aco009062 Aco010139 Aco015374 Aco015398 Aco009260 Aco011864 Aco008736 Aco000108 Aco030035
Aco024330 Aco012021 Aco000060 Aco004967 Aco008071 Aco009772 Aco020806 Aco009423 Aco013612 Aco001058 Aco021745 Aco013478 Aco025555 Aco018454 Aco001324 Aco012341 Aco000055 Aco022604 Aco004260 Aco011411 Aco008108 Aco006100 Aco026496 Aco028342 Aco012340
Aco010327 Aco013090 Aco011979 Aco024911 Aco019199 Aco029768 Aco031657 Aco026531 Aco015369 Aco014861 Aco023561 Aco003950 Aco005318 Aco028554 Aco015853 Aco006907 Aco000168 Aco007524 Aco006314 Aco012403 Aco017274 Aco014179 Aco004606 Aco017831 Aco005053
Aco012869 Aco011719 Aco023025 Aco011669 Aco026527 Aco023989 Aco017807 Aco012035 Aco016432 Aco013393 Aco008340 Aco012076 Aco006699 Aco029963 Aco004246 Aco014751 Aco006586 Aco007628 Aco013321 Aco022930 Aco002721 Aco003968 Aco002202 Aco012620 Aco015708
Aco003034 Aco001780 Aco017408 Aco003735 Aco016662 Aco004042 Aco021582 Aco004806 Aco000145 Aco011462 Aco013474 Aco013982 Aco013625 Aco018227 Aco012004 Aco009061 Aco005198 Aco000269 Aco007581 Aco011580 Aco020618 Aco007805 Aco013195 Aco022722 Aco014035
Aco003300 Aco019230 Aco031414 Aco003165 Aco014190 Aco020339 Aco007918 Aco008648 Aco007998 Aco022085 Aco002448 Aco000967 Aco009881 Aco011908 Aco008739 Aco004030 Aco016013 Aco000946 Aco013204 Aco004672 Aco015629 Aco016059 Aco031348 Aco025554 Aco001115
Aco018118 Aco006234 Aco001411 Aco023128 Aco014687 Aco031490 Aco021989 Aco017094 Aco017018 Aco001452 Aco025874 Aco000624 Aco004293 Aco012583 Aco003738 Aco008960 Aco027087 Aco007466 Aco010013 Aco020897 Aco006085 Aco029520 Aco012012 Aco011539 Aco005377
Aco002221 Aco017662 Aco006496 Aco001334 Aco027947 Aco015724 Aco009681 Aco024638 Aco027121 Aco004943 Aco015843 Aco000402 Aco004343 Aco009340 Aco016208 Aco024631 Aco026058 Aco010960 Aco021422 Aco007092 Aco008194 Aco002457 Aco011093 Aco017478 Aco017978
Aco027165 Aco024950 Aco008076 Aco028023 Aco007603 Aco016198 Aco013362 Aco024266 Aco009159 Aco016154 Aco020341 Aco017521 Aco027397 Aco004096 Aco010124 Aco020522 Aco019375 Aco001813 Aco015592 Aco026187 Aco023894 Aco003203 Aco004406 Aco011889 Aco010127
Aco029064 Aco003016 Aco016521 Aco002222 Aco010845 Aco015689 Aco007888 Aco003527 Aco003322 Aco011186 Aco006329 Aco013875 Aco006053 Aco002942 Aco010518 Aco008211 Aco003976 Aco014976 Aco019637 Aco011553 Aco005103 Aco014763 Aco004109 Aco006205 Aco004155
Aco010567 Aco031565 Aco022941 Aco026873 Aco011247 Aco012892 Aco011053 Aco009782 Aco003524 Aco020527 Aco000100 Aco022944 Aco016646 Aco017977 Aco020382 Aco020329 Aco007862 Aco028967 Aco024832 Aco014063 Aco030259 Aco005584 Aco003945 Aco007591 Aco017943
Aco012434 Aco028070 Aco006312 Aco027551 Aco017207 Aco011337 Aco010174 Aco028372 Aco021772 Aco000370 Aco009160 Aco030411 Aco008290 Aco016757 Aco013394 Aco003630 Aco009613 Aco014874 Aco016516 Aco025090 Aco015479 Aco026821 Aco010602 Aco012377 Aco025864
Aco012767 Aco014725 Aco002327 Aco018697 Aco004046 Aco014072 Aco012638 Aco002112 Aco020877 Aco008028 Aco014322 Aco021310 Aco012440 Aco021663 Aco022509 Aco022164 Aco009082 Aco006191 Aco014108 Aco008219 Aco016512 Aco029831 Aco022954 Aco016583 Aco012923
Aco001815 Aco007266 Aco027128 Aco009375 Aco002757 Aco011067 Aco030517 Aco013086 Aco023225 Aco031020 Aco003153 Aco008174 Aco028707 Aco009330 Aco022559 Aco005896 Aco010022 Aco023110 Aco010498 Aco006473 Aco031289 Aco025316 Aco024207 Aco000555 Aco020513
Aco001611 Aco006934 Aco012956 Aco009609 Aco000468 Aco011213 Aco024814 Aco012823 Aco026346 Aco018699 Aco000552 Aco025166 Aco009740 Aco007306 Aco008276 Aco014698 Aco013182 Aco026994 Aco015005 Aco020290 Aco022500 Aco013476 Aco018178 Aco011397 Aco026753
Aco030345 Aco016999 Aco008399 Aco007072 Aco008537 Aco000107 Aco011248 Aco022864 Aco000079 Aco007073 Aco025004 Aco010337 Aco007339 Aco006052 Aco024687 Aco019576 Aco025516 Aco009718 Aco019861 Aco004460 Aco018081 Aco021828 Aco013615 Aco000612 Aco019881
Aco028349 Aco008874 Aco014335 Aco003611 Aco018106 Aco025377 Aco011052 Aco016725 Aco021976 Aco010943 Aco023814 Aco017959 Aco011865 Aco007907 Aco028005 Aco030527 Aco019429 Aco024544 Aco011730 Aco020654 Aco011400 Aco006884 Aco001306 Aco007943 Aco013067
Aco012114 Aco013272 Aco018460 Aco008007 Aco019381 Aco009977 Aco020075 Aco012637 Aco013770 Aco001048 Aco025066 Aco008890 Aco029133 Aco005549 Aco006602 Aco011027 Aco006142 Aco014788 Aco031627 Aco000584 Aco013353 Aco000133 Aco005839 Aco014488 Aco014826
Aco006897 Aco027617 Aco019733 Aco011066 Aco007654 Aco031378 Aco022196 Aco018641 Aco004541 Aco001495 Aco020630 Aco004108 Aco013700 Aco000922 Aco010907 Aco009230 Aco028578 Aco000752 Aco005056 Aco015019 Aco002151 Aco019397 Aco021291 Aco017332 Aco009168
Aco021109 Aco021332 Aco011926 Aco002192 Aco022001 Aco012852 Aco006345 Aco017732 Aco007892 Aco018139 Aco021450 Aco005078 Aco024796 Aco016930 Aco016562 Aco000869 Aco017024 Aco005423 Aco005361 Aco010002 Aco004295 Aco002015 Aco010615 Aco004310 Aco021135
Aco008559 Aco029039 Aco030223 Aco006687 Aco022747 Aco000357 Aco025805 Aco003368 Aco023294 Aco017828 Aco030626 Aco015056 Aco008775 Aco012378 Aco015566 Aco017286 Aco008660 Aco008030 Aco017741 Aco018166 Aco028627 Aco015715 Aco011989 Aco000232 Aco010432
Aco018065 Aco003987 Aco002935 Aco015256 Aco029480 Aco015094 Aco018327 Aco002538 Aco028135 Aco022286 Aco014596 Aco006171 Aco008225 Aco014827 Aco024109 Aco024138 Aco019563 Aco009413 Aco008450 Aco002245 Aco011526 Aco022283 Aco011230 Aco020565 Aco024530
Aco001193 Aco027072 Aco027981 Aco015103 Aco011568 Aco014943 Aco013947 Aco008116 Aco011086 Aco006948 Aco023702 Aco024797 Aco006456 Aco007933 Aco023348 Aco001889 Aco030323 Aco022969 Aco010829 Aco004026 Aco002727 Aco011605 Aco000426 Aco026636 Aco020433
Aco018817 Aco017805 Aco001946 Aco010224 Aco028248 Aco028698 Aco026277 Aco004505 Aco005663 Aco018092 Aco013589 Aco008672 Aco016829 Aco006450 Aco002710 Aco006079 Aco020898 Aco020932 Aco025907 Aco011098 Aco018380 Aco001672 Aco006849 Aco019462 Aco007835
Aco019785 Aco010995 Aco023600 Aco031121 Aco003640 Aco009130 Aco004372 Aco025575 Aco021612 Aco002845 Aco030492 Aco001516 Aco019077 Aco012050 Aco021288 Aco008314 Aco029015 Aco006584 Aco028477 Aco011811 Aco020514 Aco010533 Aco009466 Aco004952 Aco009887
Aco009594 Aco016714 Aco011172 Aco021114 Aco031864 Aco013503 Aco016028 Aco015245 Aco014213 Aco026709 Aco002416 Aco001640 Aco019232 Aco026825 Aco012362 Aco000286 Aco008832 Aco003173 Aco015546 Aco010650 Aco028336 Aco010526 Aco004021 Aco030393 Aco011149
Aco019701 Aco011115 Aco030222 Aco023705 Aco023007 Aco001460 Aco023111 Aco020879 Aco019856 Aco030466 Aco004185 Aco002201 Aco031100 Aco007921 Aco012615 Aco017904 Aco028373 Aco024003 Aco001671 Aco023982 Aco024142 Aco015472 Aco001181 Aco027490 Aco007159
Aco001929 Aco007090 Aco003488 Aco011200 Aco017460 Aco019456 Aco014192 Aco002331 Aco016963 Aco011900 Aco008512 Aco005465 Aco004972 Aco014563 Aco010217 Aco002751 Aco020083 Aco016908 Aco008789 Aco029432 Aco001601 Aco011282 Aco015047 Aco023085 Aco013910
Aco010480 Aco018810 Aco007207 Aco000311 Aco007636 Aco016277 Aco011516 Aco023330 Aco007509 Aco022809 Aco018262 Aco012248 Aco021485 Aco004687 Aco021814 Aco027583 Aco009405 Aco015907 Aco024103 Aco007110 Aco006218 Aco011312 Aco012963 Aco008700 Aco026118
Aco024741 Aco011008 Aco022511 Aco013282 Aco008821 Aco028860 Aco026840 Aco015328 Aco017604 Aco021528 Aco000437 Aco020484 Aco003816 Aco007956 Aco005237 Aco000253 Aco021511 Aco014054 Aco015751 Aco007257 Aco018989 Aco002485 Aco007873 Aco030284 Aco031683
Aco004353 Aco031257 Aco018071 Aco023222 Aco012262 Aco025306 Aco013369 Aco011238 Aco025619 Aco006364 Aco026620 Aco002599 Aco000074 Aco007719 Aco016605 Aco001844 Aco030360 Aco003100 Aco012040 Aco023117 Aco006717 Aco022690 Aco000793 Aco027892 Aco005268
Aco006470 Aco005081 Aco004963 Aco021307 Aco020601 Aco022869 Aco022958 Aco014849 Aco021927 Aco006748 Aco015705 Aco024634 Aco023009 Aco009999 Aco011760 Aco024263 Aco022675 Aco003254 Aco004954 Aco028264 Aco001384 Aco016618 Aco024929 Aco003142 Aco018149
Aco004899 Aco000101 Aco002121 Aco001978 Aco028029 Aco011822 Aco001292 Aco013171 Aco012470 Aco028138 Aco010368 Aco028888 Aco022054 Aco006377 Aco006044 Aco011350 Aco006495 Aco015530 Aco014492 Aco029587 Aco009211 Aco005608 Aco030915 Aco003934 Aco009350
Aco015616 Aco007295 Aco013971 Aco014522 Aco003855 Aco030423 Aco003215 Aco017004 Aco004269 Aco017182 Aco022495 Aco004644 Aco013379 Aco023494 Aco005338 Aco019035 Aco012913 Aco026630 Aco020736 Aco006133 Aco010760 Aco024015 Aco027845 Aco030687 Aco013830
Aco006677 Aco015600 Aco010799 Aco002313 Aco005763 Aco018547 Aco014211 Aco001898 Aco010051 Aco005865 Aco018354 Aco003999 Aco029814 Aco023427 Aco000469 Aco005232 Aco006867 Aco021335 Aco027974 Aco003830 Aco014237 Aco027043 Aco013418 Aco018160 Aco025133
Aco005845 Aco026530 Aco011866 Aco028722 Aco018146 Aco005179 Aco031221 Aco007669 Aco010745 Aco019401 Aco006341 Aco010090 Aco008982 Aco028994 Aco010871 Aco002793 Aco012080 Aco026463 Aco006933 Aco020155 Aco019045 Aco017616 Aco008104 Aco016411 Aco017044
Aco006797 Aco016414 Aco002398 Aco012026 Aco012230 Aco011469 Aco000435 Aco021572 Aco019720 Aco008972 Aco012740 Aco018284 Aco003817 Aco014834 Aco011905 Aco030013 Aco015474 Aco029175 Aco030494 Aco015860 Aco012990 Aco011501 Aco030882 Aco017693 Aco019420
Aco002585 Aco002042 Aco030001 Aco013499 Aco003648 Aco009994 Aco031528 Aco016828 Aco008199 Aco016214 Aco006978 Aco019064 Aco027466 Aco006548 Aco000953 Aco013349 Aco015415 Aco002557 Aco019477 Aco024317 Aco015797 Aco016222 Aco021318 Aco012793 Aco004102
Aco011114 Aco015291 Aco024296 Aco017519 Aco003565 Aco004283 Aco020743 Aco011664 Aco028158 Aco003765 Aco012705 Aco010288 Aco014425 Aco006200 Aco000544 Aco006700 Aco006654 Aco013371 Aco003600 Aco017753 Aco010621 Aco015387 Aco026242 Aco026137 Aco006320
Aco012857 Aco015695 Aco023227 Aco004698 Aco011244 Aco011569 Aco003867 Aco004893 Aco015740 Aco028593 Aco017967 Aco018536 Aco018537 Aco000167 Aco030791 Aco010775 Aco015057 Aco025625 Aco008243 Aco001328 Aco021915 Aco026698 Aco025441 Aco021382 Aco020224
Aco007413 Aco022634 Aco024090 Aco001682 Aco007247 Aco027440 Aco016857 Aco019231 Aco017022 Aco006575 Aco001379 Aco015734 Aco015997 Aco013383 Aco026861 Aco009487 Aco015738 Aco009372 Aco017847 Aco008471 Aco012835 Aco023086 Aco028159 Aco008344 Aco011818
Aco025706 Aco006014 Aco003963 Aco002875 Aco014138 Aco002198 Aco006453 Aco021810 Aco009878 Aco007007 Aco003372 Aco001380 Aco020930 Aco006413 Aco006168 Aco000907 Aco000689 Aco027593 Aco027652 Aco017431 Aco021796 Aco021633 Aco001825 Aco028116 Aco019059
Aco012778 Aco019096 Aco024134 Aco020617 Aco015538 Aco012059 Aco008640 Aco003447 Aco022502 Aco022649 Aco004895 Aco008006 Aco029371 Aco016755 Aco026951 Aco023899 Aco010442 Aco001497 Aco009531 Aco013421 Aco012068 Aco029197 Aco011059 Aco027705 Aco026181
Aco009474 Aco016902 Aco010317 Aco001785 Aco029229 Aco016151 Aco024651 Aco024663 Aco021423 Aco023785 Aco027168 Aco000491 Aco016780 Aco016177 Aco023183 Aco009586 Aco000221 Aco031159 Aco011317 Aco021904 Aco019207 Aco024150 Aco017595 Aco026226 Aco012383
Aco019523 Aco006027 Aco014120 Aco023106 Aco010715 Aco017391 Aco001350 Aco030593 Aco029575 Aco019195 Aco004657 Aco001076 Aco024424 Aco009379 Aco000198 Aco010766 Aco028303 Aco023275 Aco005544 Aco014594 Aco006538 Aco012826 Aco002692 Aco011552 Aco007114
Aco003582 Aco028555 Aco009190 Aco001906 Aco006632 Aco021238 Aco011683 Aco015610 Aco008597 Aco021372 Aco013914 Aco001475 Aco031516 Aco008968 Aco020681 Aco006760 Aco002821 Aco006479 Aco004514 Aco004770 Aco003020 Aco005651 Aco011460 Aco016604 Aco010301
Aco004828 Aco026872 Aco028949 Aco006092 Aco009690 Aco017491 Aco016830 Aco026670 Aco021300 Aco007528 Aco018461 Aco004088 Aco003535 Aco021584 Aco029718 Aco009193 Aco016438 Aco005111 Aco012324 Aco001178 Aco029138 Aco022303 Aco011307 Aco022392 Aco030414
Aco006814 Aco008292 Aco000012 Aco027573 Aco010234 Aco002412 Aco012235 Aco010196 Aco017829 Aco010249 Aco006398 Aco003097 Aco016499 Aco024450 Aco015123 Aco002352 Aco003757 Aco000238 Aco028348 Aco013690 Aco019369 Aco010964 Aco010113 Aco005373 Aco004885
Aco004810 Aco001961 Aco021352 Aco029042 Aco029586 Aco003094 Aco024755 Aco019382 Aco017362 Aco009280 Aco017452 Aco018101 Aco026232 Aco014245 Aco010556 Aco025974 Aco009367 Aco018560 Aco021134 Aco002314 Aco001090 Aco026962 Aco016055 Aco013668 Aco008534
Aco009381 Aco001080 Aco000120 Aco007488 Aco000523 Aco021683 Aco021375 Aco015259 Aco025072 Aco000614 Aco011544 Aco023794 Aco002153 Aco001932 Aco018595 Aco020309 Aco030868 Aco007649 Aco006517 Aco023640 Aco022863 Aco011627 Aco005156 Aco020320 Aco017001
Aco000237 Aco023096 Aco018531 Aco016709 Aco010032 Aco000047 Aco015194 Aco002969 Aco017032 Aco023866 Aco008881 Aco029878 Aco017396 Aco010155 Aco017979 Aco002677 Aco001621 Aco000349 Aco023778 Aco008434 Aco012267 Aco015424 Aco006297 Aco014699 Aco019317
Aco013084 Aco017100 Aco001165 Aco006648 Aco025446 Aco006286 Aco024468 Aco002525 Aco014837 Aco022692 Aco012801 Aco020100 Aco001269 Aco004308 Aco030608 Aco005000 Aco029356 Aco021326 Aco020544 Aco014360 Aco019052 Aco022063 Aco021197 Aco002681 Aco026079
Aco009750 Aco014658 Aco031278 Aco001397 Aco007053 Aco000557 Aco026504 Aco021279 Aco021395 Aco009684 Aco009868 Aco009368 Aco029767 Aco002822 Aco028383 Aco023824 Aco001156 Aco018043 Aco017617 Aco028533 Aco031521 Aco007016 Aco006852 Aco004600 Aco011609
Aco028887 Aco016253 Aco003833 Aco010572 Aco014033 Aco027659 Aco029855 Aco001603 Aco006389 Aco018877 Aco025131 Aco025087 Aco004908 Aco006475 Aco003236 Aco030759 Aco007476 Aco008083 Aco014617 Aco020782 Aco015338 Aco008185 Aco001908 Aco006049 Aco017243
Aco011097 Aco005991 Aco004801 Aco018482 Aco012438 Aco004697 Aco005513 Aco000901 Aco020728 Aco015544 Aco009668 Aco007824 Aco019629 Aco009048 Aco005324 Aco019413 Aco001263 Aco016393 Aco001553 Aco017366 Aco001154 Aco007191 Aco015735 Aco021302 Aco002115
Aco013201 Aco011499 Aco016093 Aco004518 Aco003754 Aco005841 Aco013722 Aco019864 Aco013266 Aco005212 Aco030514 Aco006337 Aco030845 Aco018415 Aco008924 Aco005242 Aco016023 Aco015154 Aco017429 Aco004578 Aco012574 Aco003341 Aco017148 Aco020101 Aco013633
Aco014722 Aco000035 Aco016986 Aco002212 Aco010344 Aco005105 Aco014288 Aco012347 Aco018183 Aco009769 Aco003145 Aco028570 Aco015848 Aco004301 Aco024874 Aco019460 Aco013990 Aco000607 Aco006445 Aco021067 Aco018001 Aco015640 Aco002111 Aco000506 Aco018894
Aco015277 Aco020845 Aco014679 Aco006304 Aco029050 Aco031133 Aco011808 Aco022810 Aco010387 Aco020390 Aco016148 Aco014220 Aco003359 Aco013561 Aco002801 Aco012311 Aco018250 Aco003146 Aco024007 Aco013232 Aco011898 Aco018698 Aco001276 Aco011548 Aco005204
Aco015177 Aco018355 Aco011739 Aco002896 Aco008535 Aco006256 Aco017992 Aco015264 Aco027869 Aco011360 Aco007841 Aco029139 Aco015593 Aco022291 Aco015157 Aco001887 Aco009313 Aco023288 Aco020813 Aco007893 Aco011385 Aco010538 Aco003883 Aco026549 Aco003424
Aco016228 Aco004573 Aco026587 Aco028295 Aco016257 Aco006427 Aco002380 Aco016275 Aco019310 Aco022986 Aco013118 Aco012531 Aco006396 Aco018821 Aco006149 Aco007425 Aco011536 Aco007278 Aco031666 Aco016574 Aco024684 Aco004752 Aco014591 Aco003903 Aco007235
Aco025050 Aco012301 Aco022514 Aco029132 Aco001559 Aco000284 Aco002422 Aco017453 Aco000661 Aco010516 Aco021856 Aco001942 Aco008935 Aco011746 Aco016357 Aco019236 Aco014436 Aco008496 Aco013879 Aco006240 Aco012355 Aco022013 Aco014989 Aco006176 Aco001779
Aco010253 Aco022206 Aco016203 Aco016736 Aco013324 Aco027558 Aco006189 Aco026012 Aco021908 Aco015967 Aco013170 Aco005979 Aco010647 Aco023141 Aco003175 Aco019421 Aco002469 Aco012174 Aco029516 Aco012627 Aco013213 Aco004540 Aco027430 Aco025569 Aco005734
Aco017822 Aco006303 Aco018678 Aco014945 Aco002651 Aco006397 Aco019517 Aco016872 Aco019619 Aco028386 Aco029183 Aco024443 Aco021378 Aco019060 Aco006175 Aco008930 Aco029041 Aco031331 Aco025462 Aco030740 Aco007358 Aco008804 Aco003384 Aco004841 Aco026868
Aco012222 Aco016001 Aco000522 Aco028084 Aco004900 Aco010312 Aco012753 Aco006941 Aco002220 Aco013757 Aco004341 Aco004200 Aco016230 Aco014630 Aco024538 Aco005356 Aco031726 Aco016776 Aco031495 Aco024221 Aco014922 Aco015401 Aco018638 Aco013075 Aco018287
Aco028736 Aco003182 Aco016888 Aco000317 Aco022566 Aco005773 Aco003559 Aco000040 Aco026929 Aco024078 Aco011448 Aco019532 Aco010178 Aco012820 Aco013045 Aco008658 Aco007258 Aco012314 Aco006622 Aco021413 Aco021781 Aco005310 Aco015840 Aco017838 Aco003349
Aco014677 Aco008773 Aco007609 Aco019542 Aco008014 Aco016879 Aco029848 Aco006986 Aco000339 Aco027880 Aco010919 Aco005780 Aco007908 Aco026864 Aco009421 Aco025081 Aco010343 Aco006283 Aco020067 Aco006236 Aco011606 Aco006457 Aco023493 Aco014865 Aco015939
Aco030336 Aco027747 Aco014930 Aco015964 Aco015719 Aco018079 Aco002687 Aco016185 Aco003394 Aco000102 Aco014366 Aco015435 Aco014662 Aco016436 Aco020737 Aco007042 Aco010268 Aco000351 Aco016770 Aco011555 Aco029667 Aco024230 Aco023518 Aco015361 Aco016658
Aco012036 Aco015725 Aco014304 Aco009080 Aco009314 Aco011069 Aco007596 Aco004132 Aco019554 Aco012901 Aco024462 Aco015030 Aco031559 Aco015393 Aco021201 Aco020124 Aco018176 Aco009627 Aco020250 Aco022430 Aco015372 Aco007856 Aco008763 Aco020627 Aco018143
Aco023538 Aco012455 Aco013022 Aco002493 Aco027647 Aco003091 Aco009523 Aco013626 Aco019525 Aco000372 Aco001935 Aco025392 Aco008397 Aco006758 Aco003525 Aco002580 Aco001541 Aco000412 Aco004051 Aco022394 Aco008592 Aco004997 Aco015586 Aco030709 Aco008138
Aco020179 Aco012920 Aco013276 Aco009366 Aco020656 Aco022981 Aco012414 Aco018059 Aco007923 Aco011681 Aco000190 Aco023207 Aco015733 Aco004418 Aco026904 Aco017780 Aco025193 Aco000322 Aco000613 Aco006446 Aco017419 Aco017667 Aco007435 Aco002477 Aco007876
Aco002610 Aco011198 Aco031016 Aco012821 Aco017412 Aco000270 Aco014542 Aco010218 Aco018813 Aco012807 Aco005723 Aco019626 Aco019090 Aco002194 Aco026696 Aco031766 Aco003628 Aco026959 Aco015564 Aco010357 Aco003193 Aco015614 Aco004976 Aco022861 Aco007279
Aco005995 Aco021774 Aco027578 Aco001520 Aco016033 Aco004454 Aco025024 Aco001823 Aco018088 Aco000430 Aco003121 Aco007674 Aco018857 Aco006599 Aco005497 Aco025694 Aco031117 Aco001055 Aco022239 Aco001332 Aco017740 Aco015604 Aco017380 Aco013464 Aco019154
Aco015271 Aco001637 Aco002655 Aco002395 Aco014379 Aco025251 Aco020495 Aco000127 Aco011967 Aco028557 Aco005832 Aco004662 Aco023323 Aco001739 Aco031645 Aco002624 Aco000802 Aco001554 Aco019076 Aco011920 Aco014804 Aco014020 Aco031279 Aco008288 Aco010803
Aco016860 Aco022505 Aco005365 Aco031373 Aco005956 Aco025438 Aco022963 Aco030776 Aco005775 Aco016761 Aco019316 Aco015512 Aco015244 Aco031545 Aco005386 Aco025505 Aco010731 Aco008878 Aco005322 Aco023158 Aco023525 Aco000827 Aco014831 Aco022325 Aco006452
Aco002614 Aco009492 Aco017935 Aco022076 Aco012407 Aco019522 Aco006738 Aco022038 Aco017294 Aco005223 Aco020571 Aco021444 Aco012090 Aco018512 Aco000214 Aco021874 Aco020752 Aco012054 Aco008210 Aco022498 Aco017430 Aco006653 Aco020499 Aco008193 Aco002397
Aco003753 Aco006539 Aco009602 Aco010723 Aco001502 Aco007917 Aco015431 Aco018799 Aco006869 Aco013528 Aco023695 Aco005829 Aco007411 Aco005659 Aco018266 Aco000381 Aco011113 Aco029254 Aco015027 Aco025339 Aco015079 Aco016404 Aco026019 Aco030515 Aco021242
Aco007566 Aco002953 Aco029114 Aco003212 Aco011686 Aco010233 Aco016061 Aco005748 Aco021293 Aco006299 Aco022276 Aco002870 Aco014688 Aco018069 Aco009359 Aco025878 Aco029737 Aco012006 Aco005418 Aco017489 Aco025165 Aco017665 Aco021518 Aco016041 Aco016249
Aco010847 Aco020616 Aco004074 Aco003426 Aco020127 Aco008330 Aco013616 Aco015895 Aco026448 Aco020181 Aco006468 Aco022880 Aco013506 Aco015547 Aco001992 Aco000460 Aco006921 Aco000182 Aco024160 Aco000130 Aco022611 Aco003224 Aco009546 Aco007134 Aco023325
Aco026681 Aco004710 Aco000090 Aco016918 Aco021483 Aco025806 Aco001819 Aco017944 Aco005282 Aco016810 Aco003632 Aco003439 Aco017509 Aco018153 Aco001690 Aco003126 Aco016887 Aco017080 Aco030705 Aco003975 Aco023859 Aco020766 Aco019615 Aco014782 Aco019370
Aco017068 Aco013788 Aco021816 Aco018872 Aco031519 Aco016192 Aco019947 Aco015417 Aco025495 Aco013576 Aco003425 Aco012426 Aco025780 Aco011287 Aco019564 Aco031708 Aco011190 Aco021658 Aco024667 Aco013552 Aco012750 Aco021129 Aco011362 Aco009932 Aco019865
Aco018089 Aco010534 Aco015329 Aco000330 Aco001715 Aco004347 Aco021043 Aco023766 Aco024976 Aco005943 Aco002982 Aco009667 Aco012712 Aco018851 Aco005931 Aco004615 Aco018862 Aco023813 Aco011012 Aco014367 Aco016412 Aco005281 Aco029182 Aco000199 Aco007687
Aco017236 Aco027855 Aco021576 Aco007415 Aco016669 Aco000984 Aco012112 Aco017501 Aco001424

Regulon: Aco010173 targets
